A KEGG organism pathway
Organism: Cognatishimia activa (Prokaryotes > Bacteria > Alphaproteobacteria > Cognatishimia)
Genes are placed on KEGG's reference pathway by orthology. The organism may not use every step.
Only part of this genome's gene assignments is listed here.

Reaction sequence 1
1) L-Tyrosine <=> 3-(4-Hydroxyphenyl)pyruvate. L-Tyrosine + 2-Oxoglutarate <=> 3-(4-Hydroxyphenyl)pyruvate + L-Glutamate (R00734, EC 2.6.1.1). Catalysed by aspartate aminotransferase: HZ995_00715.
2) 3-(4-Hydroxyphenyl)pyruvate => Homogentisate. 3-(4-Hydroxyphenyl)pyruvate + Oxygen <=> Homogentisate + CO2 (R02521, EC 1.13.11.27). Catalysed by 4-hydroxyphenylpyruvate dioxygenase: hppD (HZ995_01355).
3) Homogentisate => 4-Maleylacetoacetate. Homogentisate + Oxygen <=> 4-Maleylacetoacetate (R02519, EC 1.13.11.5). Catalysed by homogentisate 1,2-dioxygenase: HZ995_04760.
4) 4-Maleylacetoacetate <=> 4-Fumarylacetoacetate (R03181, EC 5.2.1.2). Catalysed by maleylacetoacetate isomerase: maiA (HZ995_04750).
5) 4-Fumarylacetoacetate => Acetoacetate + Fumarate. Acetoacetate + Fumarate <=> 4-Fumarylacetoacetate + H2O (R01364, EC 3.7.1.2). Catalysed by fumarylacetoacetase: fahA (HZ995_04755).

Further reactions
  2,4-Dihydroxyhept-2-enedioate => Succinate semialdehyde. Succinate semialdehyde + Pyruvate <=> 2,4-Dihydroxyhept-2-enedioate (R01647, EC 4.1.2.52). Catalysed by 4-hydroxy-2-oxoheptanedioate aldolase: HZ995_11930.

This pathway is Tyrosine metabolism - Cognatishimia activa.
KEGG pathway cact00350
Class: Metabolism > Amino acid metabolism
